Protein neddylation in Laticauda laticaudata

Class: Protein modification. Proteins placed by automatic annotation (unreviewed entries).

Other members. Genes: UBA3 (A0A8C5SFH5), NAE1 (A0A8C5ST42)
